Sphingolipid metabolism in Amanita muscaria Koide BX008

Class: Lipid metabolism. Proteins placed by automatic annotation (unreviewed entries).

Member: sphingolipid 4-desaturase (EC 1.14.19.17). Genes: M378DRAFT_90228 (A0A0C2WGR1), M378DRAFT_17591 (A0A0C2WI69)
  an N-acylsphinganine + 2 Fe(II)-[cytochrome b5] + O2 + 2 H(+) = an N-acylsphing-4-enine + 2 Fe(III)-[cytochrome b5] + 2 H2O [RHEA:46544]
Other members. Genes: M378DRAFT_6457 (A0A0C2TWE4), M378DRAFT_6785 (A0A0C2XP01)
